Glycolate biosynthesis in Pulveribacter suum

Class: Organic acid metabolism. Proteins placed by automatic annotation (unreviewed entries).

Sub-pathway: glycolate from 2-phosphoglycolate
Step 1 of 1: phosphoglycolate phosphatase (EC 3.1.3.18). Genes: gph (C7H73_01550, A0A2P1NHF3)
  2-phosphoglycolate + H2O = glycolate + phosphate [RHEA:14369]
